L-threonine degradation via propanoate pathway in Cuneatibacter caecimuris

Class: Amino-acid degradation. Proteins placed by automatic annotation (unreviewed entries).

Sub-pathway: propanoate from L-threonine
Step 1 of 4: threonine ammonia-lyase (EC 4.3.1.19). Genes: EV209_0077 (A0A4V2F829)
  L-threonine = 2-oxobutanoate + NH4(+) [RHEA:22108]
